# "Co-factor and vitamine metabolism > iron-sulphur clusters;metal handling

Organism: Chlamydomonas reinhardtii
Source: MapMan bin assignment (MapMan 3, JGI v5.5)

"Co-factor and vitamine metabolism > iron-sulphur clusters;metal handling > binding, chelation and storage" (2):
- CHLRE_03g149300v5 (uncharacterized protein)
- CHLRE_06g278142v5 (uncharacterized protein)

Parent bin: Co-factor and vitamine metabolism
Child terms with annotated genes: "Co-factor and vitamine metabolism > iron-sulphur clusters;metal handling > binding, chelation and storage" (2)
